One subsystem of AGORA2 Escherichia coli ERR2221128, a genome-scale metabolic model of Escherichia coli ERR2221128, version 2.01: 24 reactions and 31 genes.

- Citrate ⇌ cis-Aconitate + H2O in the cytosol. aconitase (half-reaction A, Citrate hydro-lyase) (EC 4.2.1.3), encoded by ERR2221128.contigs.RAST.CDS.4905 or (ERR2221128.contigs.RAST.CDS.2361 and ERR2221128.contigs.RAST.CDS.2361).
- cis-Aconitate + H2O ⇌ Isocitrate in the cytosol. aconitase (half-reaction B, Isocitrate hydro-lyase) (EC 4.2.1.3), encoded by ERR2221128.contigs.RAST.CDS.4905 or (ERR2221128.contigs.RAST.CDS.2361 and ERR2221128.contigs.RAST.CDS.2361).
- Isocitrate + NAD+ → 2-Oxoglutarate + CO2 + NADH in the cytosol. isocitrate dehydrogenase NAD irreversible, no gene assigned.
- Isocitrate + NADP+ ⇌ 2-Oxoglutarate + CO2 + NADPH in the cytosol. isocitrate dehydrogenase (NADP) (EC 1.1.1.42), no gene assigned.
- 2-Oxoglutarate + H+ + Thiamine diphosphate → 3-Carboxy-1-hydroxypropyl-ThPP + CO2 in the cytosol. 2-oxoglutarate dehydrogenase (EC 1.2.4.2), encoded by ERR2221128.contigs.RAST.CDS.547 or ERR2221128.contigs.RAST.CDS.3433.
- 3-Carboxy-1-hydroxypropyl-ThPP + lipoamide ⇌ S-Succinyldihydrolipoamide + Thiamine diphosphate in the cytosol. 3-Carboxy-1-hydroxypropyl-ThPP:lipoamide (EC 1.2.4.2), encoded by ERR2221128.contigs.RAST.CDS.3433 or ERR2221128.contigs.RAST.CDS.547.
- Isocitrate → glyoxylate + Succinate in the cytosol. Isocitrate lyase (EC 4.1.3.1), encoded by ERR2221128.contigs.RAST.CDS.498.
- FAD + Succinate ⇌ FADH2 + Fumarate in the cytosol. succinate dehydrogenase (EC 1.3.5.2), encoded by ERR2221128.contigs.RAST.CDS.3437 or ERR2221128.contigs.RAST.CDS.3436 or (unknown gene and (ERR2221128.contigs.RAST.CDS.4599 or ERR2221128.contigs.RAST.CDS.4550 or ERR2221128.contigs.RAST.CDS.3435) and (ERR2221128.contigs.RAST.CDS.3434 or ERR2221128.contigs.RAST.CDS.4549)) or ERR2221128.contigs.RAST.CDS.4547 or ERR2221128.contigs.RAST.CDS.4548.
- Fumarate + Menaquinol 8 → Menaquinone 8 + Succinate in the cytosol. fumarate reductase (EC 1.3.99.1), encoded by (ERR2221128.contigs.RAST.CDS.3435 or ERR2221128.contigs.RAST.CDS.4550 or ERR2221128.contigs.RAST.CDS.4599) or (ERR2221128.contigs.RAST.CDS.3437 and ERR2221128.contigs.RAST.CDS.4548 and ERR2221128.contigs.RAST.CDS.3436 and ERR2221128.contigs.RAST.CDS.4547 and unknown genes or ((ERR2221128.contigs.RAST.CDS.4549 or ERR2221128.contigs.RAST.CDS.3434) and (ERR2221128.contigs.RAST.CDS.4599 or ERR2221128.contigs.RAST.CDS.4550 or ERR2221128.contigs.RAST.CDS.3435)).
- L-malate + Menaquinone 8 → Menaquinol 8 + Oxaloacetate in the cytosol. Malate dehydrogenase (menaquinone 8 as acceptor) (EC 1.1.5.4), encoded by ERR2221128.contigs.RAST.CDS.2741.
- L-malate + NAD+ ⇌ H+ + NADH + Oxaloacetate in the cytosol. Malate Dehydrogenase (EC 1.1.1.299, 1.1.1.37), encoded by ERR2221128.contigs.RAST.CDS.1306 or ERR2221128.contigs.RAST.CDS.881.
- Citrate + CoA + H+ ⇌ Acetyl-CoA + H2O + Oxaloacetate in the cytosol. Oxaloacetate synthase, reversible (EC 2.3.3.1, 2.3.3.3, 4.1.3.7), encoded by ERR2221128.contigs.RAST.CDS.3440.
- ATP + Oxaloacetate → ADP + CO2 + Phosphoenolpyruvate in the cytosol. phosphoenolpyruvate carboxykinase (EC 4.1.1.49), no gene assigned.
- Ubiquinone-8 + Succinate → Fumarate + Ubiquinol-8 in the cytosol. succinate dehydrogenase (irreversible) (EC 1.3.5.2), encoded by (ERR2221128.contigs.RAST.CDS.4599 or ERR2221128.contigs.RAST.CDS.3435 or ERR2221128.contigs.RAST.CDS.4550) or (ERR2221128.contigs.RAST.CDS.4548 and ERR2221128.contigs.RAST.CDS.3437 and unknown genes and ERR2221128.contigs.RAST.CDS.3436 and ERR2221128.contigs.RAST.CDS.4547) or ((ERR2221128.contigs.RAST.CDS.4549 or ERR2221128.contigs.RAST.CDS.3434) and (ERR2221128.contigs.RAST.CDS.4599 or ERR2221128.contigs.RAST.CDS.3435 or ERR2221128.contigs.RAST.CDS.4550)).
- 2-Demethylmenaquinol 8 + Fumarate → 2-Demethylmenaquinone 8 + Succinate in the cytosol. fumarate reductase (EC 1.3.99.1), encoded by (ERR2221128.contigs.RAST.CDS.3435 or ERR2221128.contigs.RAST.CDS.4550 or ERR2221128.contigs.RAST.CDS.4599) or (ERR2221128.contigs.RAST.CDS.4547 and ERR2221128.contigs.RAST.CDS.3436 and unknown genes and ERR2221128.contigs.RAST.CDS.3437 and ERR2221128.contigs.RAST.CDS.4548) or ((ERR2221128.contigs.RAST.CDS.4549 or ERR2221128.contigs.RAST.CDS.3434) and (ERR2221128.contigs.RAST.CDS.3435 or ERR2221128.contigs.RAST.CDS.4550 or ERR2221128.contigs.RAST.CDS.4599)).
- ATP + CoA + Succinate ⇌ ADP + phosphate + Succinyl-CoA in the cytosol. succinyl-CoA synthetase (ADP-forming) (EC 6.2.1.5), encoded by (ERR2221128.contigs.RAST.CDS.550 or ERR2221128.contigs.RAST.CDS.3431) and (ERR2221128.contigs.RAST.CDS.3430 or ERR2221128.contigs.RAST.CDS.551).
- dihydrolipoamide + Succinyl-CoA → S-Succinyldihydrolipoamide + CoA in the cytosol. succinyl-CoA:enzyme N6-(dihydrolipoyl)lysine S-succinyltransferase, irreversible, encoded by ERR2221128.contigs.RAST.CDS.3432 or ERR2221128.contigs.RAST.CDS.548.
- Fumarate + Ubiquinol-8 → Ubiquinone-8 + Succinate in the cytosol. fumarate reductase (EC 1.3.99.1), no gene assigned.
- Fumarate + H2O ⇌ L-malate in the cytosol. Fumarase (EC 4.2.1.2), encoded by ERR2221128.contigs.RAST.CDS.3700 or ERR2221128.contigs.RAST.CDS.735 or ERR2221128.contigs.RAST.CDS.3699.
- FAD + L-malate → FADH2 + Oxaloacetate in the cytosol. (S)-Malate:FAD oxidoreductase, irreversible, encoded by ERR2221128.contigs.RAST.CDS.2741.
- L-malate + Ubiquinone-8 → Oxaloacetate + Ubiquinol-8 in the cytosol. Malate dehydrogenase (ubiquinone 8 as acceptor) (EC 1.1.5.4), encoded by ERR2221128.contigs.RAST.CDS.2741.
- L-malate + NAD+ → CO2 + NADH + Pyruvate in the cytosol. malic enzyme (NAD) (EC 1.1.1.38), encoded by ERR2221128.contigs.RAST.CDS.267.
- Citrate → Acetate + Oxaloacetate in the cytosol. Citrate Lyase (EC 4.1.3.6), encoded by ERR2221128.contigs.RAST.CDS.3529 or ERR2221128.contigs.RAST.CDS.3530 or ERR2221128.contigs.RAST.CDS.3528.
- FADH2 + Ubiquinone-8 ⇌ FAD + Ubiquinol-8 in the cytosol. succinate dehyrdogenase (EC 1.3.99.1), encoded by ((ERR2221128.contigs.RAST.CDS.4549 or ERR2221128.contigs.RAST.CDS.3434) and (ERR2221128.contigs.RAST.CDS.3435 or ERR2221128.contigs.RAST.CDS.4550 or ERR2221128.contigs.RAST.CDS.4599)) or ERR2221128.contigs.RAST.CDS.3437 or ERR2221128.contigs.RAST.CDS.3436.

Subsystem: Citric acid cycle